L-kynurenine degradation in Savagea serpentis

Class: Amino-acid degradation. Proteins placed by automatic annotation (unreviewed entries).

Sub-pathway: L-alanine and anthranilate from L-kynurenine
Step 1 of 1: kynureninase (EC 3.7.1.3). Genes: kynU (IRY55_04865, A0A8J7GIX1)
  3-hydroxy-L-kynurenine + H2O = 3-hydroxyanthranilate + L-alanine + H(+) [RHEA:25143]
  L-kynurenine + H2O = anthranilate + L-alanine + H(+) [RHEA:16813]
